A KEGG organism pathway
Organism: Pseudonocardia broussonetiae (Prokaryotes > Bacteria > Actinomycetota > Pseudonocardia)
Derived from the reference map by orthology, which does not show that the pathway is active here.

Interactions and regulation (reference wiring, genes placed by orthology)
  Key: -> activation, -| inhibition, => induced expression, =| repressed expression, --- binding, -+- dissociation, ..> indirect effect, -/- lost interaction, ... state change.
  HOP40_14940 [iscS] -> HOP40_00295 [TST] group (HOP40_00295 [TST], HOP40_05585 [TST], HOP40_12995 [TST], HOP40_31675 [TST])
  HOP40_01790 [moaD]/HOP40_10350 [moaD]/HOP40_10880 [moaD] --- moeZ
  HOP40_01790 [moaD]/HOP40_10350 [moaD]/HOP40_10880 [moaD] -> HOP40_10500 [MOCS2B]
  HOP40_14940 [iscS] -> moeZ

Genes
  HOP40_14940: cysteine desulfurase [K04487; EC 2.8.1.7]
  HOP40_00295: sulfurtransferase [K01011; EC 2.8.1.1, 2.8.1.2]
  HOP40_05585: sulfurtransferase [K01011; EC 2.8.1.1, 2.8.1.2]
  HOP40_12995: sulfurtransferase [K01011; EC 2.8.1.1, 2.8.1.2]
  HOP40_31675: sulfurtransferase [K01011; EC 2.8.1.1, 2.8.1.2]
  mnmA (HOP40_14945): tRNA 2-thiouridine(34) synthase MnmA [K00566; EC 2.8.1.13]
  HOP40_10500: molybdenum cofactor biosynthesis protein MoaE [K03635; EC 2.8.1.12]
  moaA (HOP40_10885): GTP 3',8-cyclase MoaA [K03639; EC 4.1.99.22]
  HOP40_01790: molybdopterin synthase sulfur carrier subunit [K03636]
  HOP40_10350: MoaD/ThiS family protein [K03636]
  HOP40_10880: MoaD/ThiS family protein [K03636]
  moeZ (HOP40_02825): adenylyltransferase/sulfurtransferase MoeZ [K21147; EC 2.7.7.80, 2.7.7.-, 2.8.1.11, 2.8.1.-]
  moaC (HOP40_10510): cyclic pyranopterin monophosphate synthase MoaC [K03637; EC 4.6.1.17]
  thiS (HOP40_10425): sulfur carrier protein ThiS [K03154]
  HOP40_01785: cysteine synthase [K21148; EC 2.5.1.113]
  HOP40_01795: M67 family metallopeptidase [K21140; EC 3.13.1.6]

The pathway described above: Sulfur relay system - Pseudonocardia broussonetiae
KEGG pathway pbro04122
Class: Genetic Information Processing > Folding, sorting and degradation
